RNA polymerase - Hydrogenobacter thermophilus
KEGG pathway hth03020
Organism: Hydrogenobacter thermophilus (Prokaryotes > Bacteria > Aquificota > Hydrogenobacter)
The steps and any description are KEGG's general ones. This genome's genes are matched to them by orthology.
Class: Genetic Information Processing > Transcription

[Genes]
rpoB (HTH_0858): DNA-directed RNA polymerase beta subunit [K03043; EC 2.7.7.6]
rpoC (HTH_0857): DNA-directed RNA polymerase beta' subunit [K03046; EC 2.7.7.6]
rpoA (HTH_0730): DNA-directed RNA polymerase alpha subunit [K03040; EC 2.7.7.6]
rpoZ (HTH_0997): DNA-directed RNA polymerase omega subunit [K03060; EC 2.7.7.6]
